Homologous recombination - Aeromonas media
KEGG pathway amed03440
Organism: Aeromonas media (Prokaryotes > Bacteria > other Gammaproteobacteria > Aeromonas)
The steps and any description are KEGG's general ones. This genome's genes are matched to them by orthology.
Only part of this genome's gene assignments is listed here.
Class: Genetic Information Processing > Replication and repair

Homologous recombination (HR) is essential for the accurate repair of DNA double-strand breaks (DSBs), potentially lethal lesions. HR takes place in the late S-G2 phase of the cell cycle and involves the generation of a single-stranded region of DNA, followed by strand invasion, formation of a Holliday junction, DNA synthesis using the intact strand as a template, branch migration and resolution. It is investigated that RecA/Rad51 family proteins play a central role. The breast cancer susceptibility protein Brca2 and the RecQ helicase BLM (Bloom syndrome mutated) are tumor suppressors that maintain genome integrity, at least in part, through HR.

## Genes
* B224_0865: polynucleotide phosphorylase/polyadenylase [K00962; EC 2.7.7.8]
* B224_3888: Holliday junction resolvase [K01159; EC 3.1.21.10]
* B224_4280: replicative DNA helicase [K02314; EC 5.6.2.3]
* B224_0533: DNA replication protein DnaC [K02315]
* B224_0423: DNA primase [K02316; EC 2.7.7.101]
* B224_0535: hypothetical protein [K02317]
* B224_5732: DNA polymerase I [K02335; EC 2.7.7.7]
* B224_4044: DNA polymerase III, alpha subunit [K02337; EC 2.7.7.7]
* B224_5349: DNA polymerase III, beta subunit [K02338; EC 2.7.7.7]
* B224_4706: DNA polymerase III, chi subunit [K02339; EC 2.7.7.7]
* B224_0983: DNA polymerase III, delta subunit [K02340; EC 2.7.7.7]
* B224_2299: DNA polymerase III, delta' subunit [K02341; EC 2.7.7.7]
* B224_2557: DNA polymerase III subunit epsilon [K02342; EC 2.7.7.7]
* B224_3598: DNA polymerase III, epsilon subunit [K02342; EC 2.7.7.7]
* B224_2233: DNA polymerase III, subunits gamma and tau [K02343; EC 2.7.7.7]
* B224_5784: hypothetical protein [K02344; EC 2.7.7.7]
* B224_1717: hypothetical protein [K02345; EC 2.7.7.7]
* B224_1697: single-strand binding protein [K03111]
* B224_1925: single-strand binding protein [K03111]
* B224_4895: single-strand binding protein [K03111]
* B224_p00028: single-strand binding protein [K03111]
* B224_5017: DNA topoisomerase III [K03169; EC 5.6.2.1]
* B224_3796: exonuclease SbcC [K03546]
* B224_3798: exonuclease SbcD [K03547]
* B224_5851: Holliday junction DNA helicase RuvA [K03550]
* B224_5849: Holliday junction DNA helicase RuvB [K03551; EC 5.6.2.4]
* B224_4721: recombinase A [K03553]
* B224_4719: regulatory protein RecX [K03565]
* B224_4920: exodeoxyribonuclease V, alpha subunit [K03581; EC 3.1.11.5]
* B224_4923: exodeoxyribonuclease V, beta subunit [K03582; EC 3.1.11.5]
* B224_4926: exodeoxyribonuclease V, gamma subunit [K03583; EC 3.1.11.5]
* B224_0390: DNA repair protein RecO [K03584]
* B224_5348: DNA replication and repair protein RecF [K03629]
* B224_1297: recombination and repair protein [K03631]
* B224_2039: ATP-dependent DNA helicase RecQ [K03654; EC 5.6.2.4]
* B224_5138: ATP-dependent DNA helicase RecQ [K03654; EC 5.6.2.4]
* B224_3754: putative transcriptional regulator [K03655; EC 5.6.2.4]
* B224_5522: ATP-dependent DNA helicase RecG [K03655; EC 5.6.2.4]
* B224_5443: DNA helicase II [K03657; EC 5.6.2.4]
* B224_5192: primosomal protein N' [K04066; EC 5.6.2.4]
* B224_1612: recombination protein RecR [K06187]
* B224_1005: RecJ single-stranded-DNA-specific exonuclease [K07462; EC 3.1.-.-]
